L-lysine degradation via saccharopine pathway in Hirsutella minnesotensis 3608

Class: Amino-acid degradation. Proteins placed by automatic annotation (unreviewed entries).

Other members. Genes: HIM_10162 (A0A0F7ZRY9)
